Riboflavin biosynthesis in Aliigemmobacter aestuarii

Class: Cofactor biosynthesis. Proteins placed by automatic annotation (unreviewed entries).

Sub-pathway: 2-hydroxy-3-oxobutyl phosphate from D-ribulose 5-phosphate
Step 1 of 1: 3,4-dihydroxy-2-butanone-4-phosphate synthase (EC 4.1.99.12). Genes: ribB (E7811_14270, A0A4S3MMZ3)
  D-ribulose 5-phosphate = (2S)-2-hydroxy-3-oxobutyl phosphate + formate + H(+) [RHEA:18457]

Sub-pathway: 5-amino-6-(D-ribitylamino)uracil from GTP
Step 1 of 4: GTP cyclohydrolase II (EC 3.5.4.25). Genes: ribA (E7811_10545, A0A4S3MN40)
  GTP + 4 H2O = 2,5-diamino-6-hydroxy-4-(5-phosphoribosylamino)-pyrimidine + formate + 2 phosphate + 3 H(+) [RHEA:23704]
Step 2 of 4: diaminohydroxyphosphoribosylaminopyrimidine deaminase (EC 3.5.4.26); 5-amino-6-(5-phosphoribosylamino)uracil reductase (EC 1.1.1.193). Genes: ribD (E7811_02545, A0A4S3MT98)
  2,5-diamino-6-hydroxy-4-(5-phosphoribosylamino)-pyrimidine + H2O + H(+) = 5-amino-6-(5-phospho-D-ribosylamino)uracil + NH4(+) [RHEA:21868]
  5-amino-6-(5-phospho-D-ribitylamino)uracil + NADP(+) = 5-amino-6-(5-phospho-D-ribosylamino)uracil + NADPH + H(+) [RHEA:17845]

Sub-pathway: riboflavin from 2-hydroxy-3-oxobutyl phosphate and 5-amino-6-(D-ribitylamino)uracil
Step 1 of 2: 6,7-dimethyl-8-ribityllumazine synthase (EC 2.5.1.78). Genes: ribH (E7811_14265, A0A4S3MJV9), ribH (E7811_11095, A0A4S3MPH8)
  (2S)-2-hydroxy-3-oxobutyl phosphate + 5-amino-6-(D-ribitylamino)uracil = 6,7-dimethyl-8-(1-D-ribityl)lumazine + phosphate + 2 H2O + H(+) [RHEA:26152]
